Lipopolysaccharide biosynthesis - Oligella ureolytica
KEGG pathway oue00540
Organism: Oligella ureolytica (Prokaryotes > Bacteria > Betaproteobacteria > Oligella)
The steps and any description are KEGG's general ones. This genome's genes are matched to them by orthology.
Class: Metabolism > Glycan biosynthesis and metabolism

[KDO2-lipid A biosynthesis, Raetz pathway, LpxL-LpxM type (module M00060, partly present)]
1) UDP-N-acetyl-alpha-D-glucosamine => UDP-3-O-(3-hydroxytetradecanoyl)-N-acetylglucosamine. (3R)-3-Hydroxytetradecanoyl-[acyl-carrier protein] + UDP-N-acetyl-alpha-D-glucosamine <=> Acyl-carrier protein + UDP-3-O-(3-hydroxytetradecanoyl)-N-acetylglucosamine (R04567, EC 2.3.1.129). Catalysed by UDP-N-acetylglucosamine acyltransferase: lpxA (I6G29_00625).
2) UDP-3-O-(3-hydroxytetradecanoyl)-N-acetylglucosamine => UDP-3-O-(3-hydroxytetradecanoyl)-D-glucosamine. UDP-3-O-(3-hydroxytetradecanoyl)-N-acetylglucosamine + H2O <=> UDP-3-O-(3-hydroxytetradecanoyl)-D-glucosamine + Acetate (R04587, EC 3.5.1.108). Catalysed by UDP-3-O-[3-hydroxymyristoyl] N-acetylglucosamine deacetylase: I6G29_10185.
3) UDP-3-O-(3-hydroxytetradecanoyl)-D-glucosamine => UDP-2,3-bis(3-hydroxytetradecanoyl)glucosamine. UDP-3-O-(3-hydroxytetradecanoyl)-D-glucosamine + (3R)-3-Hydroxytetradecanoyl-[acyl-carrier protein] <=> UDP-2,3-bis(3-hydroxytetradecanoyl)glucosamine + Acyl-carrier protein (R04550, EC 2.3.1.191). Catalysed by UDP-3-O-[3-hydroxymyristoyl] glucosamine N-acyltransferase: lpxD (I6G29_00635).
4) UDP-2,3-bis(3-hydroxytetradecanoyl)glucosamine => Lipid X. UDP-2,3-bis(3-hydroxytetradecanoyl)glucosamine + H2O <=> UMP + Lipid X (R04549, EC 3.6.1.54). Catalysed by UDP-2,3-diacylglucosamine hydrolase: I6G29_11810.
5) UDP-2,3-bis(3-hydroxytetradecanoyl)glucosamine + Lipid X => Lipid A disaccharide. UDP-2,3-bis(3-hydroxytetradecanoyl)glucosamine + Lipid X <=> UDP + Lipid A disaccharide (R04606, EC 2.4.1.182). Catalysed by lipid-A-disaccharide synthase: lpxB (I6G29_00620).
6) Lipid A disaccharide => 2,3,2'3'-Tetrakis(3-hydroxytetradecanoyl)-D-glucosaminyl-1,6-beta-D-glucosamine 1,4'-bisphosphate. ATP + Lipid A disaccharide <=> ADP + 2,3,2'3'-Tetrakis(3-hydroxytetradecanoyl)-D-glucosaminyl-1,6-beta-D-glucosamine 1,4'-bisphosphate (R04657, EC 2.7.1.130). Catalysed by tetraacyldisaccharide 4'-kinase: I6G29_11600.
7) 2,3,2'3'-Tetrakis(3-hydroxytetradecanoyl)-D-glucosaminyl-1,6-beta-D-glucosamine 1,4'-bisphosphate => 3-Deoxy-D-manno-octulosonyl-lipid IV(A). 2,3,2'3'-Tetrakis(3-hydroxytetradecanoyl)-D-glucosaminyl-1,6-beta-D-glucosamine 1,4'-bisphosphate + CMP-3-deoxy-D-manno-octulosonate <=> 3-Deoxy-D-manno-octulosonyl-lipid IV(A) + CMP (R04658, EC 2.4.99.12). Catalysed by 3-deoxy-D-manno-octulosonic-acid transferase: I6G29_05830.
8) 3-Deoxy-D-manno-octulosonyl-lipid IV(A) => KDO2-lipid IVA. 3-Deoxy-D-manno-octulosonyl-lipid IV(A) + CMP-3-deoxy-D-manno-octulosonate <=> KDO2-lipid IVA + CMP (R05074, EC 2.4.99.13). Catalysed by 3-deoxy-D-manno-octulosonic-acid transferase: I6G29_05830.
9) KDO2-lipid IVA => Lauroyl-KDO2-lipid IV(A). Dodecanoyl-[acyl-carrier protein] + KDO2-lipid IVA <=> Lauroyl-KDO2-lipid IV(A) + Acyl-carrier protein (R05146, EC 2.3.1.241). Catalysed by Kdo2-lipid IVA lauroyltransferase/acyltransferase: I6G29_04925.
10) Lauroyl-KDO2-lipid IV(A) => KDO2-lipid A. Reaction R05075. No gene is listed for this step.

[Further reactions]
* 3-Deoxy-D-manno-octulosonyl-lipid IV(A) => 4-O-Phospho-alpha-Kdo-(2->6)-lipid IVA. 3-Deoxy-D-manno-octulosonyl-lipid IV(A) + ATP <=> 4-O-Phospho-alpha-Kdo-(2->6)-lipid IVA + ADP (R09767, EC 2.7.1.166). Catalysed by 3-deoxy-D-manno-octulosonic acid kinase: I6G29_12290.
* D-Arabinose 5-phosphate => 3-Deoxy-D-manno-octulosonate 8-phosphate. 3-Deoxy-D-manno-octulosonate 8-phosphate + Orthophosphate <=> Phosphoenolpyruvate + D-Arabinose 5-phosphate + H2O (R03254, EC 2.5.1.55). Catalysed by 2-dehydro-3-deoxyphosphooctonate aldolase (KDO 8-P synthase): kdsA (I6G29_01155).
* 3-Deoxy-D-manno-octulosonate 8-phosphate => 3-Deoxy-D-manno-octulosonate. 3-Deoxy-D-manno-octulosonate 8-phosphate + H2O <=> 3-Deoxy-D-manno-octulosonate + Orthophosphate (R03350, EC 3.1.3.45). Catalysed by 3-deoxy-D-manno-octulosonate 8-phosphate phosphatase (KDO 8-P phosphatase): I6G29_04695.
* 3-Deoxy-D-manno-octulosonate => CMP-3-deoxy-D-manno-octulosonate. CTP + 3-Deoxy-D-manno-octulosonate <=> Diphosphate + CMP-3-deoxy-D-manno-octulosonate (R03351, EC 2.7.7.38). Catalysed by 3-deoxy-manno-octulosonate cytidylyltransferase (CMP-KDO synthetase): kdsB (I6G29_11590).
* Sedoheptulose 7-phosphate <=> D-glycero-beta-D-manno-Heptose 7-phosphate (R05645, EC 5.3.1.28). Catalysed by D-sedoheptulose 7-phosphate isomerase: I6G29_05665.
* D-glycero-beta-D-manno-Heptose 7-phosphate => D-glycero-beta-D-manno-Heptose 1,7-bisphosphate. ATP + D-glycero-beta-D-manno-Heptose 7-phosphate <=> ADP + D-glycero-beta-D-manno-Heptose 1,7-bisphosphate (R05646, EC 2.7.1.167). Catalysed by D-glycero-beta-D-manno-heptose-7-phosphate kinase: rfaE1 (I6G29_12565).
* D-glycero-beta-D-manno-Heptose 1,7-bisphosphate => D-glycero-beta-D-manno-Heptose 1-phosphate. D-glycero-beta-D-manno-Heptose 1,7-bisphosphate + H2O <=> D-glycero-beta-D-manno-Heptose 1-phosphate + Orthophosphate (R05647, EC 3.1.3.82). Catalysed by D-glycero-D-manno-heptose 1,7-bisphosphate phosphatase: gmhB (I6G29_03580).
* D-glycero-beta-D-manno-Heptose 1-phosphate => ADP-D-glycero-beta-D-manno-heptose. ATP + D-glycero-beta-D-manno-Heptose 1-phosphate <=> Diphosphate + ADP-D-glycero-beta-D-manno-heptose (R05644, EC 2.7.7.70). Catalysed by D-glycero-beta-D-manno-heptose 1-phosphate adenylyltransferase: I6G29_04645.
* Sedoheptulose 7-phosphate <=> D-glycero-alpha-D-manno-Heptose 7-phosphate (R09769, EC 5.3.1.28). Catalysed by D-sedoheptulose 7-phosphate isomerase: I6G29_05665.
* D-glycero-alpha-D-manno-Heptose 1,7-bisphosphate => D-glycero-alpha-D-manno-Heptose 1-phosphate. D-glycero-alpha-D-manno-Heptose 1,7-bisphosphate + H2O <=> D-glycero-alpha-D-manno-Heptose 1-phosphate + Orthophosphate (R09771, EC 3.1.3.83). Catalysed by D-glycero-D-manno-heptose 1,7-bisphosphate phosphatase: gmhB.
* Octadecanoyl-[acyl-carrier protein] + H. pylori KDO2-lipid IVA <=> Stearoyl-KDO2-lipid IVA + Acyl-carrier protein (R12193, EC 2.3.1.-). Catalysed by Kdo2-lipid IVA lauroyltransferase/acyltransferase: I6G29_04925.
* D-Arabinose 5-phosphate <=> D-Ribulose 5-phosphate (R01530, EC 5.3.1.13). Catalysed by arabinose-5-phosphate isomerase: I6G29_04690.
* 3-Deoxy-D-manno-octulosonyl-lipid IV(A) + CMP-3-deoxy-D-manno-octulosonate <=> Di[3-deoxy-D-manno-octulosonyl]-lipid IV(A) + CMP (R06285, EC 2.4.99.13). Catalysed by 3-deoxy-D-manno-octulosonic-acid transferase: I6G29_05830.

[Other genes on the map]
* waaC (I6G29_05835): lipopolysaccharide heptosyltransferase I [K02841; EC 2.4.99.23]
* I6G29_02225: heptosyltransferase [K02843; EC 2.4.99.24]
* I6G29_01515: O-antigen ligase family protein [K02847; EC 2.4.99.26]
* I6G29_08720: O-antigen ligase family protein [K02847; EC 2.4.99.26]
